Glutathione biosynthesis in Rhizorhapis suberifaciens

Class: Sulfur metabolism. Proteins placed by automatic annotation (unreviewed entries).

Sub-pathway: glutathione from L-cysteine and L-glutamate
Step 2 of 2: glutathione synthase (EC 6.3.2.3). Genes: gshB (HNQ99_001957, A0A840HVT5)
  gamma-L-glutamyl-L-cysteine + glycine + ATP = glutathione + ADP + phosphate + H(+) [RHEA:13557]
